Fatty acid beta-oxidation in Roseimaritima ulvae

Class: Lipid metabolism. Proteins placed by automatic annotation (unreviewed entries).

Member: 3-hydroxyacyl-CoA dehydrogenase (EC 1.1.1.35). Genes: fadJ (UC8_39480, A0A5B9QVV6)
  a (3S)-3-hydroxyacyl-CoA + NAD(+) = a 3-oxoacyl-CoA + NADH + H(+) [RHEA:22432]
